Organism: Panicum hallii
Source: MapMan bin assignment (PLAZA 5.0)

Genes assigned to this bin (2):
- Pahal.1G306200
- Pahal.2G415300

MapMan bin: Protein translocation > chloroplast > inner envelope TIC translocation system > TIC-20 complex > component Tic20-I/IV
Identifier: 23.1.3.1.1
Parent bin: Protein translocation > chloroplast > inner envelope TIC translocation system > TIC-20 complex
